Isopentenyl diphosphate biosynthesis via mevalonate pathway in Raphanus sativus

Class: Isoprenoid biosynthesis. Proteins placed by automatic annotation (unreviewed entries).

Sub-pathway: isopentenyl diphosphate from (R)-mevalonate
Step 1 of 3: mevalonate kinase (EC 2.7.1.36). Genes: LOC108813659 (A0A6J0K1H3), LOC108828398 (A0A6J0LBM0)
  (R)-mevalonate + ATP = (R)-5-phosphomevalonate + ADP + H(+) [RHEA:17065]

Not placed at a step:
Other members. Genes: LOC108818642 (A0A6J0KHS4)
